A KEGG organism pathway
Organism: Pseudomonadaceae bacterium T75 (Prokaryotes > Bacteria > other Gammaproteobacteria > unclassified Pseudomonadaceae)
The steps and any description are KEGG's general ones. This genome's genes are matched to them by orthology.

[Interactions and regulation (reference wiring, genes placed by orthology)]
- Orthophosphate is linked to phoR (relation type not given).
- phoR activates phoB by phosphorylation.
- Nitrate/Nitrite is linked to OS670_03480 [narX] (relation type not given).
- OS670_03480 [narX] activates narL by phosphorylation.
- narL induces expression of OS670_03460 [narG], narH, narJ and narI.
- Magnesium cation is linked to OS670_01790 [phoQ] (relation type not given).
- OS670_01790 [phoQ] activates OS670_01795 [phoP] by phosphorylation.
- Polymyxin B is linked to OS670_01790 [phoQ] (relation type not given).
- Potassium cation is linked to OS670_13740 [envZ] (relation type not given).
- OS670_13740 [envZ] activates ompR by phosphorylation.
- OS670_19055 [rstB] activates OS670_19050 [rstA] by phosphorylation.
- OS670_05010 [cpxR] induces expression of OS670_07600 [degP].
- csrA induces expression of OS670_19075 [barA].
- OS670_19075 [barA] activates uvrY/OS670_02430 [uvrY] by phosphorylation.
- Copper is linked to OS670_16930 [cusS]/OS670_17095 [cusS] (relation type not given).
- OS670_16930 [cusS]/OS670_17095 [cusS] activates OS670_17000 [cusR]/OS670_17090 [cusR] by phosphorylation.
- OS670_17000 [cusR]/OS670_17090 [cusR] induces expression of OS670_16900 [cusC], OS670_16920 [cusF], OS670_16905 [cusB] and OS670_16910 [cusA].
- L-Noradrenaline/L-Adrenaline activates OS670_02090 [qseC].
- OS670_02090 [qseC] activates OS670_02095 [qseB] by phosphorylation.
- OS670_02095 [qseB] induces expression of lafA/OS670_05260 [fliC], fliA/OS670_11630 [fliA] and motA/OS670_06465 [motA].
- OS670_04125 [tctE] activates OS670_04130 [tctD] by phosphorylation.
- OS670_04130 [tctD] induces expression of OS670_04150 [tctA], OS670_04145 [tctB] and OS670_04140 [tctC].
- Nitrogen is linked to glnL (relation type not given).
- glnL activates ntrC by phosphorylation.
- ntrC induces expression of glnA/OS670_13560 [glnA]/OS670_13570 [glnA].
- Succinate/(S)-Malate/L-Aspartate is linked to OS670_11495 [dctB]/OS670_12055 [dctB] (relation type not given).
- OS670_11495 [dctB]/OS670_12055 [dctB] activates OS670_11500 [dctD]/OS670_12060 [dctD] by phosphorylation.
- OS670_11500 [dctD]/OS670_12060 [dctD] induces expression of OS670_17720 [dctA].
- OS670_09650 [pilS] activates the complex of OS670_09655 [pilR] + OS670_08760 [rpoN] by phosphorylation.
- The complex of OS670_09655 [pilR] + OS670_08760 [rpoN] induces expression of OS670_08645 [pilA].
- OS670_14160 [kinB] activates algB by phosphorylation.
- L-Noradrenaline/L-Adrenaline is linked to OS670_02090 [qseC] (relation type not given).
- The complex of OS670_10935 [pilJ] + OS670_10925 [chpA] + OS670_10940 [pilI] activates pilG and pilH by phosphorylation.
- The complex of OS670_06475 [cheA] + OS670_04750 [aer] group (OS670_04750 [aer], OS670_13840 [aer], OS670_02015 [mcp], OS670_02395 [mcp], OS670_02885 [mcp], OS670_03730 [mcp], OS670_05800 [mcp], OS670_07175 [mcp], OS670_07320 [mcp], OS670_09075 [mcp], OS670_09125 [mcp], OS670_09670 [mcp], OS670_10305 [mcp], OS670_12800 [mcp], OS670_13160 [mcp], OS670_14495 [mcp], OS670_15040 [mcp], OS670_16120 [mcp], OS670_16155 [mcp], OS670_18035 [mcp], OS670_18185 [mcp], OS670_18975 [mcp]) + OS670_06445 [cheW]/OS670_06450 [cheW] activates OS670_06485 [cheY], OS670_06470 [cheB]/OS670_10600 [cheB]/OS670_16200 [cheBR] and OS670_01185 [cheV]/OS670_06050 [cheV] by phosphorylation.
- OS670_06470 [cheB]/OS670_10600 [cheB]/OS670_16200 [cheBR] inhibits OS670_04750 [aer] group by demethylation.
- cheR/OS670_10605 [cheR]/OS670_16200 [cheBR] activates OS670_04750 [aer] group by methylation.
- OS670_10925 [chpA] activates OS670_10920 [chpB] by phosphorylation.
- OS670_10920 [chpB] inhibits OS670_10935 [pilJ] by demethylation.
- OS670_10930 [pilK] activates OS670_10935 [pilJ] by methylation.
- Fe-enterobactin is linked to OS670_04095 [pfeS] (relation type not given).
- OS670_04095 [pfeS] activates OS670_04090 [pfeR] by phosphorylation.
- OS670_10100 [algZ] activates OS670_10095 [algR] by phosphorylation.
- OS670_06365 [flrA] induces expression of OS670_06360 [flrB].
- OS670_06360 [flrB] activates OS670_06355 [flrC]/OS670_11700 [flrC] by phosphorylation.
- OS670_08760 [rpoN] induces expression of OS670_06360 [flrB].
- OS670_08895 [regB] activates OS670_08890 [regA] by phosphorylation.
- OS670_08890 [regA] induces expression of OS670_09370 [CYC], petA, OS670_08535 [CYTB], OS670_08530 [CYC1], ccoN, ccoO, OS670_04785 [ccoQ], ccoP, OS670_04415 [cydA] and cydB.
- OS670_02415 [two-component system, sensor histidine kinase] activates OS670_06560 [hptB] by phosphorylation.
- OS670_06560 [hptB] activates OS670_06565 [hsbR] by phosphorylation.
- OS670_06565 [hsbR] inhibits OS670_06570 [hsbA] by phosphorylation.
- OS670_06570 [hsbA] inhibits flgM.
- flgM inhibits fliA/OS670_11630 [fliA].

[Genes]
- phoR (OS670_14670): phosphate regulon sensor histidine kinase PhoR [K07636; EC 2.7.13.3]
- phoB (OS670_14675): phosphate regulon transcriptional regulator PhoB [K07657]
- OS670_02370: substrate-binding domain-containing protein [K02040]
- OS670_13880: phosphate ABC transporter substrate-binding protein PstS family protein [K02040]
- OS670_01790: ATP-binding protein [K07637; EC 2.7.13.3]
- OS670_01795: response regulator [K07660]
- OS670_13740: ATP-binding protein [K07638; EC 2.7.13.3]
- ompR (OS670_13735): two-component system response regulator OmpR [K07659]
- OS670_05010: response regulator transcription factor [K07662]
- OS670_19055: ATP-binding protein [K07639; EC 2.7.13.3]
- OS670_19050: winged helix-turn-helix domain-containing protein [K07661]
- OS670_07600: DegQ family serine endoprotease [K04771; EC 3.4.21.107]
- OS670_03875: MdtA/MuxA family multidrug efflux RND transporter periplasmic adaptor subunit [K07799]
- OS670_03870: MdtB/MuxB family multidrug efflux RND transporter permease subunit [K07788]
- OS670_03865: multidrug efflux RND transporter permease subunit [K07789]
- OS670_16930: heavy metal sensor histidine kinase [K07644; EC 2.7.13.3]
- OS670_17095: heavy metal sensor histidine kinase [K07644; EC 2.7.13.3]
- OS670_17000: heavy metal response regulator transcription factor [K07665]
- OS670_17090: heavy metal response regulator transcription factor [K07665]
- OS670_16900: TolC family protein [K07796]
- OS670_16920: copper-binding protein [K07810]
- OS670_16905: efflux RND transporter periplasmic adaptor subunit [K07798]
- OS670_16910: efflux RND transporter permease subunit [K07787]
- OS670_02090: ATP-binding protein [K07645; EC 2.7.13.3]
- OS670_02095: response regulator [K07666]
- OS670_05260: flagellin [K02406]
- lafA (OS670_11605): lateral flagellin LafA [K02406]
- fliA (OS670_06490): RNA polymerase sigma factor FliA [K02405]
- OS670_11630: FliA/WhiG family RNA polymerase sigma factor [K02405]
- OS670_06465: flagellar motor protein [K02556]
- motA (OS670_11625): flagellar motor stator protein MotA [K02556]
- motA (OS670_14925): flagellar motor stator protein MotA [K02556]
- OS670_04125: sensor histidine kinase N-terminal domain-containing protein [K07649; EC 2.7.13.3]
- OS670_04130: response regulator [K07774]
- OS670_04150: tripartite tricarboxylate transporter permease [K07793]
- OS670_04145: tripartite tricarboxylate transporter TctB family protein [K07794]
- OS670_04140: tripartite tricarboxylate transporter substrate binding protein [K07795]
- OS670_12295: COX15/CtaA family protein [K02259; EC 1.17.99.9]
- dnaA (OS670_12700): chromosomal replication initiator protein DnaA [K02313]
- OS670_04095: histidine kinase sensor domain-containing protein [K19609; EC 2.7.13.3]
- OS670_04090: response regulator transcription factor [K19610]
- OS670_10100: sensor histidine kinase [K08082; EC 2.7.13.3]
- OS670_10095: LytTR family DNA-binding domain-containing protein [K08083]
- OS670_03480: histidine kinase [K07673; EC 2.7.13.3]
- narL (OS670_03485): two-component system response regulator NarL [K07684]
- OS670_03460: nitrate reductase subunit alpha [K00370; EC 1.7.5.1, 1.7.99.-]
- narH (OS670_03455): nitrate reductase subunit beta [K00371; EC 1.7.5.1, 1.7.99.-]
- narI (OS670_03445): respiratory nitrate reductase subunit gamma [K00374; EC 1.7.5.1, 1.7.99.-]
- narJ (OS670_03450): nitrate reductase molybdenum cofactor assembly chaperone [K00373]
- OS670_19075: response regulator [K07678; EC 2.7.13.3]
- OS670_02430: response regulator transcription factor [K07689]
- uvrY (OS670_03275): UvrY/SirA/GacA family response regulator transcription factor [K07689]
- csrA (OS670_06115): carbon storage regulator CsrA [K03563]
- OS670_18530: [protein-PII] uridylyltransferase [K00990; EC 2.7.7.59]
- glnL (OS670_14410): nitrogen regulation protein NR(II) [K07708; EC 2.7.13.3]
- ntrC (OS670_14405): nitrogen regulation protein NR(I) [K07712]
- OS670_13560: glutamine synthetase family protein [K01915; EC 6.3.1.2]
- OS670_13570: glutamine synthetase family protein [K01915; EC 6.3.1.2]
- glnA (OS670_14425): glutamate--ammonia ligase [K01915; EC 6.3.1.2]
- OS670_17415: sigma-54 dependent transcriptional regulator [K07713]
- OS670_12875: short-chain fatty acid transporter [K02106]
- OS670_03060: acetyl-CoA C-acyltransferase [K00626; EC 2.3.1.9]
- OS670_12880: acetyl-CoA C-acetyltransferase [K00626; EC 2.3.1.9]
- OS670_11495: ATP-binding protein [K10125; EC 2.7.13.3]
- OS670_12055: ATP-binding protein [K10125; EC 2.7.13.3]
- OS670_11500: sigma-54 dependent transcriptional regulator [K10126]
- OS670_12060: sigma-54 dependent transcriptional regulator [K10126]
- OS670_17720: cation:dicarboxylase symporter family transporter [K11103]
- OS670_09650: ATP-binding protein [K02668; EC 2.7.13.3]
- OS670_09655: sigma-54 dependent transcriptional regulator [K02667]
- OS670_08760: RNA polymerase factor sigma-54 [K03092]
- OS670_08645: pilin [K02650]
- OS670_14160: ATP-binding protein [K11383; EC 2.7.13.3]
- algB (OS670_14165): sigma-54-dependent response regulator transcription factor AlgB [K11384]
- cheR (OS670_06045): protein-glutamate O-methyltransferase CheR [K00575; EC 2.1.1.80]
- OS670_10605: protein-glutamate O-methyltransferase CheR [K00575; EC 2.1.1.80]
- OS670_16200: PAS domain S-box protein [K13924; EC 2.1.1.80, 3.1.1.61]
- OS670_02015: methyl-accepting chemotaxis protein [K03406]
- OS670_02395: methyl-accepting chemotaxis protein [K03406]
- OS670_02885: methyl-accepting chemotaxis protein [K03406]
- OS670_03730: methyl-accepting chemotaxis protein [K03406]
- OS670_05800: methyl-accepting chemotaxis protein [K03406]
- OS670_07175: methyl-accepting chemotaxis protein [K03406]
- OS670_07320: methyl-accepting chemotaxis protein [K03406]
- OS670_09075: methyl-accepting chemotaxis protein [K03406]
- OS670_09125: methyl-accepting chemotaxis protein [K03406]
- OS670_09670: methyl-accepting chemotaxis protein [K03406]
- OS670_10305: methyl-accepting chemotaxis protein [K03406]
- OS670_12800: methyl-accepting chemotaxis protein [K03406]
- OS670_13160: methyl-accepting chemotaxis protein [K03406]
- OS670_14495: methyl-accepting chemotaxis protein [K03406]
- OS670_15040: PAS domain-containing methyl-accepting chemotaxis protein [K03406]
- OS670_16120: methyl-accepting chemotaxis protein [K03406]
- OS670_16155: methyl-accepting chemotaxis protein [K03406]
- OS670_18035: methyl-accepting chemotaxis protein [K03406]
- OS670_18185: methyl-accepting chemotaxis protein [K03406]
- OS670_18975: methyl-accepting chemotaxis protein [K03406]
- OS670_04750: PAS domain-containing methyl-accepting chemotaxis protein [K03776]
- OS670_13840: PAS domain-containing methyl-accepting chemotaxis protein [K03776]
- OS670_06445: chemotaxis protein CheW [K03408]
- OS670_06450: chemotaxis protein CheW [K03408]
- OS670_06475: chemotaxis protein CheA [K03407; EC 2.7.13.3]
- OS670_06485: chemotaxis response regulator CheY [K03413]
- OS670_06470: chemotaxis response regulator protein-glutamate methylesterase [K03412; EC 3.1.1.61, 3.5.1.44]
- OS670_10600: chemotaxis protein CheB [K03412; EC 3.1.1.61, 3.5.1.44]
- OS670_01185: chemotaxis protein CheV [K03415]
- OS670_06050: chemotaxis protein CheV [K03415]
- OS670_10930: protein-glutamate O-methyltransferase [K02661]
- OS670_10935: methyl-accepting chemotaxis protein [K02660]
- OS670_10940: chemotaxis protein CheW [K02659]
- OS670_10925: Hpt domain-containing protein [K06596]
- pilG (OS670_10950): twitching motility response regulator PilG [K02657]
- pilH (OS670_10945): twitching motility response regulator PilH [K02658]
- OS670_10920: chemotaxis protein CheB [K06597]
- OS670_10915: chemotaxis protein CheW [K06598]
- OS670_12870: ATP-binding protein [K11354; EC 2.7.13.3]
- OS670_02310: TRAP transporter substrate-binding protein [K11688]
- OS670_03105: DctP family TRAP transporter solute-binding subunit [K11688]
- OS670_03215: TRAP transporter substrate-binding protein [K11688]
- OS670_03855: TRAP transporter substrate-binding protein [K11688]
- OS670_05725: DctP family TRAP transporter solute-binding subunit [K11688]
- OS670_05745: TRAP transporter substrate-binding protein [K11688]
- OS670_11430: TRAP transporter substrate-binding protein [K11688]
- OS670_11960: TRAP transporter substrate-binding protein [K11688]
- dctP (OS670_12065): C4-dicarboxylate TRAP substrate-binding protein DctP [K11688]
- dctP (OS670_13180): TRAP transporter substrate-binding protein DctP [K11688]
- OS670_16225: TRAP transporter substrate-binding protein [K11688]
- OS670_18900: C4-dicarboxylate TRAP transporter substrate-binding protein [K11688]
- OS670_02300: gluconokinase, GntK/IdnK-type [K11689]
- OS670_03110: TRAP transporter small permease [K11689]
- OS670_03220: TRAP transporter small permease [K11689]
- OS670_11965: TRAP transporter small permease subunit [K11689]
- OS670_12070: TRAP transporter small permease [K11689]
- OS670_13175: TRAP transporter small permease [K11689]
- OS670_18895: TRAP transporter small permease [K11689]
- OS670_02305: TRAP transporter large permease subunit [K11690]
- OS670_03115: TRAP transporter large permease [K11690]
- OS670_03225: TRAP transporter large permease [K11690]
- OS670_11970: TRAP transporter large permease subunit [K11690]
- dctM (OS670_12075): C4-dicarboxylate TRAP transporter large permease protein DctM [K11690]
- OS670_13170: TRAP transporter large permease [K11690]
- OS670_18890: TRAP transporter large permease subunit [K11690]
- OS670_06365: sigma-54 dependent transcriptional regulator [K10941]
- OS670_06360: ATP-binding protein [K10942; EC 2.7.13.3]
- OS670_06355: sigma-54 dependent transcriptional regulator [K10943]
- OS670_11700: sigma-54 dependent transcriptional regulator [K10943]
- crp (OS670_09215): cAMP-activated global transcriptional regulator CRP [K10914]
- OS670_08895: ATP-binding protein [K15011; EC 2.7.13.3]
- OS670_08890: response regulator transcription factor [K15012]
- petA (OS670_08540): ubiquinol-cytochrome c reductase iron-sulfur subunit [K00411; EC 7.1.1.8]
- OS670_08535: cytochrome bc complex cytochrome b subunit [K00412]
- OS670_08530: cytochrome c1 [K00413]
- OS670_09370: c-type cytochrome [K08738]
- ccoN (OS670_04760): cytochrome-c oxidase, cbb3-type subunit I [K00404; EC 7.1.1.9]
- ccoN (OS670_04775): cytochrome-c oxidase, cbb3-type subunit I [K00404; EC 7.1.1.9]
- ccoN (OS670_09440): cytochrome-c oxidase, cbb3-type subunit I [K00404; EC 7.1.1.9]
- ccoO (OS670_04765): cytochrome-c oxidase, cbb3-type subunit II [K00405]
- ccoO (OS670_04780): cytochrome-c oxidase, cbb3-type subunit II [K00405]
- OS670_04785: CcoQ/FixQ family Cbb3-type cytochrome c oxidase assembly chaperone [K00407]
- ccoP (OS670_04770): cytochrome-c oxidase, cbb3-type subunit III [K00406]
- ccoP (OS670_04790): cytochrome-c oxidase, cbb3-type subunit III [K00406]
- OS670_04415: cytochrome ubiquinol oxidase subunit I [K00425; EC 7.1.1.7]
- cydB (OS670_04410): cytochrome d ubiquinol oxidase subunit II [K00426; EC 7.1.1.7]
- OS670_10380: TolC family outer membrane protein [K12340]
- OS670_01140: polysaccharide biosynthesis/export family protein [K01991]
- OS670_01170: low molecular weight phosphotyrosine protein phosphatase [K25307; EC 3.1.3.48]
- OS670_19360: low molecular weight phosphotyrosine protein phosphatase [K25307; EC 3.1.3.48]
- OS670_01165: polysaccharide biosynthesis tyrosine autokinase [K16692; EC 2.7.10.3]
- OS670_05480: polysaccharide biosynthesis tyrosine autokinase [K16692; EC 2.7.10.3]
- OS670_01160: glycoside hydrolase family 5 protein [K01179; EC 3.2.1.4]
- OS670_06965: glycoside hydrolase family 5 protein [K01179; EC 3.2.1.4]
- OS670_13040: sigma-70 family RNA polymerase sigma factor [K23514]
- OS670_13045: FecR domain-containing protein [K07165]
- OS670_02415: PAS-domain containing protein [K20975; EC 2.7.13.3]
- OS670_06560: Hpt domain-containing protein [K20976]
- OS670_06565: fused response regulator/phosphatase [K20977]
- OS670_06570: STAS domain-containing protein [K20978]
- flgM (OS670_06060): flagellar biosynthesis anti-sigma factor FlgM [K02398]
- flgM (OS670_11665): flagellar biosynthesis anti-sigma factor FlgM [K02398]

[Compounds on the reference map, across all species]
Oxygen; Orthophosphate; L-Glutamate; D-Glucose; Manganese; Oxaloacetate; Zinc cation; Succinate; L-Aspartate; L-Glutamine; Copper; Nitrite; D-Glucose 6-phosphate; Fumarate; (S)-Malate; Citrate; Acetoacetate; CO; Potassium cation; Nitrate; Hydrogen; Nickel; Magnesium cation; Ubiquinone; Nitric oxide; L-Noradrenaline; Nitrogen; L-Adrenaline; Menaquinone; L-Fucose; Trimethylamine N-oxide; Bacitracin; Tetrathionate; (3R)-3-Hydroxydodecanoyl-[acyl-carrier protein]; 2-Demethylmenaquinone; Fe-enterobactin; Vancomycin; Lead; Polymyxin B; N-(3-(S)-Hydroxybutyryl)homoserine lactone; 3-Hydroxy-palmitic acid methyl ester; Ramoplanin A2; Colistin sulfate; Fe3+; AI-2; 3',5'-Cyclic diGMP; CAI-1; 12-Methyltetradecanoic acid; cis-11-Methyl-2-dodecenoic acid; AIP-1; CSP; AIP-2; AIP-3; AIP-4; AgrD1 peptide

The pathway described above: Two-component system - Pseudomonadaceae bacterium T75
KEGG pathway pbau02020
Class: Environmental Information Processing > Signal transduction

Two-component signal transduction systems enable bacteria to sense, respond, and adapt to changes in their environment or in their intracellular state. Each two-component system consists of a sensor protein-histidine kinase (HK) and a response regulator (RR). In the prototypical two-component pathway, the sensor HK phosphorylates its own conserved His residue in response to a signal(s) in the environment. Subsequently, the phosphoryl group of HK is transferred onto a specific Asp residue on the RR. The activated RR can then effect changes in cellular physiology, often by regulating gene expression. Two-component pathways thus often enable cells to sense and respond to stimuli by inducing changes in transcription.

[Related pathways]
- Oxidative phosphorylation; Peptidoglycan biosynthesis; Nitrogen metabolism; Bacterial chemotaxis; Flagellar assembly; Bacterial secretion system
